Folate biosynthesis in Saliniradius amylolyticus HMF8227

Genome GCF_003143555.1 (Gammaproteobacteria); 8 of 9 orthologous groups present.

- FolE, GTP cyclohydrolase I (COG0302; EC 3.5.4.16): HMF8227_RS13495 (WP_109340680.1, 184 aa)
  GTP + H2O = 7,8-dihydroneopterin 3'-triphosphate + formate + H(+)
- NIF3, GTP cyclohydrolase II (COG0327; EC 3.5.4.16): HMF8227_RS06785 (WP_109339456.1, 254 aa)
  GTP + H2O = 7,8-dihydroneopterin 3'-triphosphate + formate + H(+)
- PhoA, Alkaline phosphatase (COG1785; EC 3.1.3.1): HMF8227_RS05415 (WP_109339208.1, 431 aa)
  a phosphate monoester + H2O = an alcohol + phosphate
- FolB, Dihydroneopterin aldolase (COG1539; EC 4.1.2.25): HMF8227_RS02995 (WP_109338767.1, 118 aa), HMF8227_RS06075 (WP_109339324.1, 123 aa)
  7,8-dihydroneopterin = 6-hydroxymethyl-7,8-dihydropterin + glycolaldehyde
- FolK, 7,8-dihydro-6-hydroxymethylpterin-pyrophosphokinase (COG0801; EC 2.7.6.3): HMF8227_RS01795 (WP_109338551.1, 172 aa), HMF8227_RS03000 (WP_109338768.1, 166 aa)
  6-hydroxymethyl-7,8-dihydropterin + ATP = (7,8-dihydropterin-6-yl)methyl diphosphate + AMP + H(+)
- FolP, Dihydropteroate synthase (COG0294; EC 2.5.1.15): HMF8227_RS05130 (WP_109339155.1, 278 aa)
  (7,8-dihydropterin-6-yl)methyl diphosphate + 4-aminobenzoate = 7,8-dihydropteroate + diphosphate
- FolC, Folylpolyglutamate synthase/Dihydrofolate synthase (COG0285; EC 6.3.2.12;EC 6.3.2.17): HMF8227_RS09710 (WP_109339997.1, 420 aa)
  7,8-dihydropteroate + L-glutamate + ATP = 7,8-dihydrofolate + ADP + phosphate + H(+); (6S)-5,6,7,8-tetrahydrofolyl-(gamma-L-Glu)(n) + L-glutamate + ATP = (6S)-5,6,7,8-tetrahydrofolyl-(gamma-L-Glu)(n+1) + ADP + phosphate + H(+)
- FolA, Dihydrofolate reductase (COG0262; EC 1.5.1.3): HMF8227_RS02205 (WP_109340984.1, 159 aa)
  (6S)-5,6,7,8-tetrahydrofolate + NADP(+) = 7,8-dihydrofolate + NADPH + H(+)
Not found in this genome: FolE2 (COG1469)
